Phenylacetate degradation in Delftia acidovorans SPH-1

Class: Aromatic compound metabolism. Proteins placed by automatic annotation (unreviewed entries).

Member: phenylacetate--CoA ligase (EC 6.2.1.30). Genes: Daci_0570 (A9BQ01), Daci_0809 (A9BS45)
  2-phenylacetate + ATP + CoA = phenylacetyl-CoA + AMP + diphosphate [RHEA:20956]
